S-adenosyl-L-methionine biosynthesis in Penicillium brasilianum

Class: Amino-acid biosynthesis. Proteins placed by automatic annotation (unreviewed entries).

Sub-pathway: S-adenosyl-L-methionine from L-methionine
Step 1 of 1: methionine adenosyltransferase (EC 2.5.1.6). Genes: PMG11_07539 (A0A0F7TQ76)
  L-methionine + ATP + H2O = S-adenosyl-L-methionine + phosphate + diphosphate [RHEA:21080]

Not placed at a step:
Other members. Genes: PMG11_08522 (A0A0F7TT98)
